A KEGG organism pathway
Organism: Zophobihabitans entericus (Prokaryotes > Bacteria > other Gammaproteobacteria > Zophobihabitans)
The steps and any description are KEGG's general ones. This genome's genes are matched to them by orthology.

[Reaction sequence 1]
Step 1: L-Aspartate => 4-Phospho-L-aspartate. ATP + L-Aspartate <=> ADP + 4-Phospho-L-aspartate (R00480, EC 2.7.2.4). Catalysed by aspartate kinase: lysC (IPMB12_00115); bifunctional aspartokinase / homoserine dehydrogenase 1: thrA (IPMB12_03635).
Step 2: 4-Phospho-L-aspartate => L-Aspartate 4-semialdehyde. L-Aspartate 4-semialdehyde + Orthophosphate + NADP+ <=> 4-Phospho-L-aspartate + NADPH + H+ (R02291, EC 1.2.1.11). Catalysed by aspartate-semialdehyde dehydrogenase: asd (IPMB12_02600).
Step 3: L-Aspartate 4-semialdehyde => (2S,4S)-4-Hydroxy-2,3,4,5-tetrahydrodipicolinate. L-Aspartate 4-semialdehyde + Pyruvate <=> (2S,4S)-4-Hydroxy-2,3,4,5-tetrahydrodipicolinate + H2O (R10147, EC 4.3.3.7). Catalysed by 4-hydroxy-tetrahydrodipicolinate synthase: IPMB12_05495, dapA (IPMB12_09680).
Step 4: (2S,4S)-4-Hydroxy-2,3,4,5-tetrahydrodipicolinate => 2,3,4,5-Tetrahydrodipicolinate. 2,3,4,5-Tetrahydrodipicolinate + NAD+ + H2O <=> (2S,4S)-4-Hydroxy-2,3,4,5-tetrahydrodipicolinate + NADH + H+ (R04198, EC 1.17.1.8). Catalysed by 4-hydroxy-tetrahydrodipicolinate reductase: dapB (IPMB12_08540). Alternatively: 2,3,4,5-Tetrahydrodipicolinate + NADP+ + H2O <=> (2S,4S)-4-Hydroxy-2,3,4,5-tetrahydrodipicolinate + NADPH + H+ (R04199, EC 1.17.1.8). Catalysed by 4-hydroxy-tetrahydrodipicolinate reductase: dapB.
Step 5: 2,3,4,5-Tetrahydrodipicolinate => N-Succinyl-2-L-amino-6-oxoheptanedioate. Succinyl-CoA + 2,3,4,5-Tetrahydrodipicolinate + H2O <=> CoA + N-Succinyl-2-L-amino-6-oxoheptanedioate (R04365, EC 2.3.1.117). Catalysed by 2,3,4,5-tetrahydropyridine-2,6-dicarboxylate N-succinyltransferase: dapD (IPMB12_03690).
Step 6: N-Succinyl-2-L-amino-6-oxoheptanedioate <=> N-Succinyl-LL-2,6-diaminoheptanedioate. N-Succinyl-LL-2,6-diaminoheptanedioate + 2-Oxoglutarate <=> N-Succinyl-2-L-amino-6-oxoheptanedioate + L-Glutamate (R04475, EC 2.6.1.17). Catalysed by acetylornithine/N-succinyldiaminopimelate aminotransferase: IPMB12_01205.
Step 7: N-Succinyl-LL-2,6-diaminoheptanedioate => LL-2,6-Diaminoheptanedioate. N-Succinyl-LL-2,6-diaminoheptanedioate + H2O <=> Succinate + LL-2,6-Diaminoheptanedioate (R02734, EC 3.5.1.18). Catalysed by succinyl-diaminopimelate desuccinylase: dapE (IPMB12_09735).
Step 8: LL-2,6-Diaminoheptanedioate <=> meso-2,6-Diaminoheptanedioate (R02735, EC 5.1.1.7). Catalysed by diaminopimelate epimerase: dapF (IPMB12_06030).
Step 9: meso-2,6-Diaminoheptanedioate => L-Lysine. meso-2,6-Diaminoheptanedioate <=> L-Lysine + CO2 (R00451, EC 4.1.1.20). Catalysed by diaminopimelate decarboxylase: lysA (IPMB12_06025).

[Further reactions]
* 2-Oxoadipate <=> L-2-Aminoadipate. L-2-Aminoadipate + 2-Oxoglutarate <=> 2-Oxoadipate + L-Glutamate (R01939, EC 2.6.1.39). Catalysed by 2-aminoadipate transaminase: IPMB12_07510.
* L-2-Amino-6-oxoheptanedioate <=> meso-2,6-Diaminoheptanedioate. meso-2,6-Diaminoheptanedioate + NADP+ + H2O <=> L-2-Amino-6-oxoheptanedioate + Ammonia + NADPH + H+ (R02755, EC 1.4.1.16). Catalysed by diaminopimelate dehydrogenase: IPMB12_10075.
* meso-2,6-Diaminoheptanedioate => UDP-N-acetylmuramoyl-L-alanyl-gamma-D-glutamyl-meso-2,6-diaminopimelate. ATP + UDP-N-acetylmuramoyl-L-alanyl-D-glutamate + meso-2,6-Diaminoheptanedioate <=> ADP + Orthophosphate + UDP-N-acetylmuramoyl-L-alanyl-gamma-D-glutamyl-meso-2,6-diaminopimelate (R02788, EC 6.3.2.13). Catalysed by UDP-N-acetylmuramoyl-L-alanyl-D-glutamate--2,6-diaminopimelate ligase: murE (IPMB12_04300).
* UDP-N-acetylmuramoyl-L-alanyl-gamma-D-glutamyl-meso-2,6-diaminopimelate => UDP-N-acetylmuramoyl-L-alanyl-D-glutamyl-6-carboxy-L-lysyl-D-alanyl-D-alanine. ATP + UDP-N-acetylmuramoyl-L-alanyl-gamma-D-glutamyl-meso-2,6-diaminopimelate + D-Alanyl-D-alanine <=> ADP + Orthophosphate + UDP-N-acetylmuramoyl-L-alanyl-D-glutamyl-6-carboxy-L-lysyl-D-alanyl-D-alanine (R04617, EC 6.3.2.10). Catalysed by UDP-N-acetylmuramoyl-tripeptide--D-alanyl-D-alanine ligase: murF (IPMB12_04305).
* L-Homoserine <=> L-Aspartate 4-semialdehyde. L-Homoserine + NAD+ <=> L-Aspartate 4-semialdehyde + NADH + H+ (R01773, EC 1.1.1.3). Catalysed by bifunctional aspartokinase / homoserine dehydrogenase 1: thrA.
* L-Homoserine <=> L-Aspartate 4-semialdehyde. L-Homoserine + NADP+ <=> L-Aspartate 4-semialdehyde + NADPH + H+ (R01775, EC 1.1.1.3). Catalysed by bifunctional aspartokinase / homoserine dehydrogenase 1: thrA.

The pathway described above: Lysine biosynthesis - Zophobihabitans entericus
KEGG pathway orb00300
Class: Metabolism > Amino acid metabolism

[Modules complete in this genome]
* Lysine biosynthesis, DAP dehydrogenase pathway, aspartate => lysine (M00526)
* Lysine biosynthesis, succinyl-DAP pathway, aspartate => lysine (M00016)
